Exopolysaccharide biosynthesis - Bacteroides pectinophilus
KEGG pathway bpen00543
Organism: Bacteroides pectinophilus (Prokaryotes > Bacteria > Clostridia > unclassified Eubacteriales)
Genes are placed on KEGG's reference pathway by orthology. The organism may not use every step.
Class: Metabolism > Glycan biosynthesis and metabolism

[Genes]
  NQ488_00640: MBOAT family protein [K19294]
  cysE (NQ488_09940): serine O-acetyltransferase [K00640; EC 2.3.1.30]
